Organism: Pseudideonella sakaiensis. Proteins placed by automatic annotation (unreviewed entries).

Member: preQ1 synthase (EC 1.7.1.13). Genes: queF (ISF6_0210, A0A0K8P8D3)
  7-aminomethyl-7-carbaguanine + 2 NADP(+) = 7-cyano-7-carbaguanine + 2 NADPH + 3 H(+) [RHEA:13409]
Member: tRNA-guanosine(34) preQ1 transglycosylase (EC 2.4.2.29). Genes: tgt (ISF6_2305, A0A0K8P2R3)
  7-aminomethyl-7-carbaguanine + guanosine(34) in tRNA = 7-aminomethyl-7-carbaguanosine(34) in tRNA + guanine [RHEA:24104]
Member: S-adenosylmethionine:tRNA ribosyltransferase-isomerase (EC 2.4.99.17). Genes: queA (ISF6_2304, A0A0K8P1P9)
  7-aminomethyl-7-carbaguanosine(34) in tRNA + S-adenosyl-L-methionine = epoxyqueuosine(34) in tRNA + adenine + L-methionine + 2 H(+) [RHEA:32155]
Member: epoxyqueuosine reductase (EC 1.17.99.6). Genes: queG (ISF6_4440, A0A0K8P6L1)
  epoxyqueuosine(34) in tRNA + AH2 = queuosine(34) in tRNA + A + H2O [RHEA:32159]

Pathway: tRNA-queuosine biosynthesis (trna modification) in Pseudideonella sakaiensis.
